A KEGG organism pathway
Organism: Equus przewalskii (Przewalski's horse) (Eukaryotes > Animals > Mammals > Perissodactyla)
The steps and any description are KEGG's general ones. This genome's genes are matched to them by orthology.

Interactions and regulation (reference wiring, genes placed by orthology):
Key: -> activation, -| inhibition, => induced expression, =| repressed expression, --- binding, -+- dissociation, ..> indirect effect, -/- lost interaction, ... state change.
PRL -> PRLR
PRLR -> JAK2
JAK2 -> SHC1 group (SHC1, SHC2, SHC3, SHC4)
SHC1 group -> SRC; GRB2
SRC -> PIK3CD group (PIK3CD, PIK3CA, PIK3R1, PIK3R3, PIK3R2, 103554655 [PIK3CA_B_D])
PIK3CD group -> Phosphatidylinositol-3,4,5-trisphosphate
Phosphatidylinositol-3,4,5-trisphosphate -> AKT2/AKT1/AKT3
AKT2/AKT1/AKT3 -| FOXO3 (phosphorylation)
GRB2 -> SOS1/SOS2
SOS1/SOS2 -> HRAS/KRAS/NRAS
HRAS/KRAS/NRAS -> RAF1; MAPK8/MAPK10/MAPK9
MAPK8/MAPK10/MAPK9 -> MAPK14 group (MAPK14, MAPK13, MAPK12, MAPK11)
MAPK14 group -> MAPK3/MAPK1
MAPK3/MAPK1 -> FOS (indirect effect)
RAF1 -> MAP2K1/MAP2K2 (phosphorylation)
RAF1 -> PIK3CD group
RAF1 -> Phosphatidylinositol-3,4,5-trisphosphate
AKT2/AKT1/AKT3 -| GSK3B (phosphorylation)
MAP2K1/MAP2K2 -> MAPK3/MAPK1 (phosphorylation)
JAK2 -> STAT1 group (STAT1, STAT3, STAT5A, 103550391 [STAT5B])
STAT1 group => CISH; TNFSF11; ELF5; CSN2; LHCGR; ESR1/103541749 [ESR2]; IRF1; PRLR; SLC2A2; GCK; CCND2; INS
CISH -| PRLR
SOCS2 group (SOCS2, SOCS3, SOCS4, SOCS5, SOCS6, SOCS7) -| JAK2; STAT1 group
TNFSF11 -> TNFRSF11A
TNFRSF11A -> NFKB1/RELA (indirect effect)
CGA/LHB -> LHCGR
LHCGR -> CYP17A1 (indirect effect)

Genes:
PRL (103555098): prolactin [K05439]
PRLR (103545339): prolactin receptor [K05081]
JAK2 (103554269): Janus kinase 2 [K04447; EC 2.7.10.2]
SHC1 (103552865): SHC adaptor protein 1 [K06279]
SHC2 (103542441): SHC adaptor protein 2 [K17447]
SHC3 (103552516): SHC adaptor protein 3 [K17448]
SHC4 (103551857): SHC adaptor protein 4 [K17449]
SRC (103560907): SRC proto-oncogene, non-receptor tyrosine kinase [K05704; EC 2.7.10.2]
PIK3CD (103549076): phosphatidylinositol-4,5-bisphosphate 3-kinase catalytic subunit delta [K00922; EC 2.7.1.153]
103554655: phosphatidylinositol 4 [K00922; EC 2.7.1.153]
PIK3CA (103552150): phosphatidylinositol-4,5-bisphosphate 3-kinase catalytic subunit alpha [K00922; EC 2.7.1.153]
PIK3R1 (103548220): phosphoinositide-3-kinase regulatory subunit 1 [K02649]
PIK3R3 (103551868): phosphoinositide-3-kinase regulatory subunit 3 [K02649]
PIK3R2 (103561550): phosphoinositide-3-kinase regulatory subunit 2 [K02649]
AKT2 (103560497): AKT serine/threonine kinase 2 [K04456; EC 2.7.11.1]
AKT1 (103540249): AKT serine/threonine kinase 1 [K04456; EC 2.7.11.1]
AKT3 (103555421): AKT serine/threonine kinase 3 [K04456; EC 2.7.11.1]
FOXO3 (103551216): forkhead box O3 [K09408]
GRB2 (103546580): growth factor receptor bound protein 2 [K04364]
SOS1 (103553088): SOS Ras/Rac guanine nucleotide exchange factor 1 [K03099]
SOS2 (103556123): SOS Ras/Rho guanine nucleotide exchange factor 2 [K03099]
HRAS (103567332): HRas proto-oncogene, GTPase [K02833]
KRAS (103546629): KRAS proto-oncogene, GTPase [K07827]
NRAS (103552675): neuroblastoma RAS viral oncogene homolog [K07828]
RAF1 (103554541): Raf-1 proto-oncogene, serine/threonine kinase [K04366; EC 2.7.11.1]
MAP2K1 (103549630): mitogen-activated protein kinase kinase 1 [K04368; EC 2.7.12.2]
MAP2K2 (103543290): dual specificity mitogen-activated protein kinase kinase 2-like [K04369; EC 2.7.12.2]
MAPK3 (103547261): mitogen-activated protein kinase 3 [K04371; EC 2.7.11.24]
MAPK1 (103562408): mitogen-activated protein kinase 1 [K04371; EC 2.7.11.24]
FOS (103548618): Fos proto-oncogene, AP-1 transcription factor subunit [K04379]
MAPK8 (103549414): mitogen-activated protein kinase 8 [K04440; EC 2.7.11.24]
MAPK10 (103553980): mitogen-activated protein kinase 10 [K04440; EC 2.7.11.24]
MAPK9 (103567629): mitogen-activated protein kinase 9 [K04440; EC 2.7.11.24]
MAPK14 (103565534): mitogen-activated protein kinase 14 [K04441; EC 2.7.11.24]
MAPK13 (103563198): mitogen-activated protein kinase 13 [K04441; EC 2.7.11.24]
MAPK12 (103559485): mitogen-activated protein kinase 12 [K04441; EC 2.7.11.24]
MAPK11 (103559491): mitogen-activated protein kinase 11 [K04441; EC 2.7.11.24]
GSK3B (103547424): glycogen synthase kinase 3 beta [K03083; EC 2.7.11.26]
CISH (103559273): cytokine inducible SH2 containing protein [K04701]
SOCS2 (103564583): suppressor of cytokine signaling 2 [K04695]
SOCS3 (103554055): suppressor of cytokine signaling 3 [K04696]
SOCS4 (103554102): suppressor of cytokine signaling 4 [K04697]
SOCS5 (103540089): suppressor of cytokine signaling 5 [K04698]
SOCS6 (103558714): suppressor of cytokine signaling 6 [K04699]
SOCS7 (103559705): suppressor of cytokine signaling 7 [K04699]
STAT1 (103548655): signal transducer and activator of transcription 1 [K11220]
STAT3 (103550364): signal transducer and activator of transcription 3 [K04692]
STAT5A (103550390): signal transducer and activator of transcription 5A [K11223]
103550391: signal transducer and activator of transcription 5B [K11224]
TNFSF11 (103560371): tumor necrosis factor superfamily member 11 [K05473]
TNFRSF11A (103562575): TNF receptor superfamily member 11a [K05147]
NFKB1 (103556719): nuclear factor kappa [K02580]
RELA (103543692): RELA proto-oncogene, NF-kB subunit [K04735]
ELF5 (103561476): E74 like ETS transcription factor 5 [K17101]
CSN2 (103565620): casein beta [K17107]
CGA (103547763): glycoprotein hormones, alpha polypeptide [K08522]
LHB (103553307): luteinizing hormone beta polypeptide [K08521]
LHCGR (103556909): luteinizing hormone/choriogonadotropin receptor [K04248]
CYP17A1 (103558137): steroid 17-alpha-hydroxylase/17 [K00512; EC 1.14.14.19, 1.14.14.32]
ESR1 (103547564): estrogen receptor 1 [K08550]
103541749: estrogen receptor beta-like [K08551]
IRF1 (103563209): interferon regulatory factor 1 [K09444]
SLC2A2 (103546363): solute carrier family 2 member 2 [K07593]
GCK (103554943): glucokinase [K12407; EC 2.7.1.2]
CCND2 (103567717): cyclin D2 [K10151]
INS (103567614): insulin [K04526]

Compounds on the reference map, across all species:
ATP; D-Glucose; L-Tyrosine; D-Glucose 6-phosphate; Androstenedione; 3,4-Dihydroxy-L-phenylalanine; Progesterone; Estrone; Estradiol-17beta; Dopamine; Phosphatidylinositol-3,4,5-trisphosphate

The pathway described above: Prolactin signaling pathway - Equus przewalskii (Przewalski's horse)
KEGG pathway epz04917
Class: Organismal Systems > Endocrine system

Prolactin (PRL) is a polypeptide hormone known to be involved in a wide range of biological functions including osmoregulation, lactation, reproduction, growth and development, endocrinology and metabolism, brain and behavior, and immunomodulation. PRL mediates its action through PRLR, a transmembrane protein of the hematopoietin cytokine receptor superfamily. At the protein level, the long PRLR isoform (long-R) and several short PRLR isoforms (short-R) have been detected. Acting through the long-R, PRL activates many signaling cascades including Jak2/Stat, the major cascade, Src kinase, phosphatidylinositol-3-kinase (PI3K)/AKT, and mitogen-activated protein kinase (MAPK) pathways. PRL cannot activate Jak2/Stat5 through the short-R, but can activate pathways including MAPK and PI3K pathways.

Related pathways:
MAPK signaling pathway; PI3K-Akt signaling pathway; JAK-STAT signaling pathway; Dopaminergic synapse; Insulin secretion; Ovarian steroidogenesis; Estrogen signaling pathway
